Transport, Outer Membrane Porin in Streptoalloteichus hindustanus DSM 44523
Subsystem of EMBL GEMs Streptoalloteichus hindustanus DSM 44523, a genome-scale metabolic model of Streptoalloteichus hindustanus DSM 44523. It holds 76 reactions and 2 genes.
The model file names no subsystems; reactions are grouped by the subsystem or pathway that their identifiers have in BiGG, VMH, KEGG or MetaCyc, so a group may be only a fragment of its pathway.

1. 3 hydroxyphenylacetic acid transport via diffusion extracellular to periplasm
   3 Hydroxyphenylacetic acid [extracellular space] ⇌ 3 Hydroxyphenylacetic acid [periplasm]
   Genes: WP_083960005.1

2. Acetate transport via diffusion (extracellular to periplasm)
   Acetate [extracellular space] ⇌ Acetate [periplasm]
   Genes: WP_073479386.1

3. Alpha-ketoglutarate transport via diffusion (extracellular to periplasm)
   2-Oxoglutarate [extracellular space] ⇌ 2-Oxoglutarate [periplasm]

4. L-alanine transport via diffusion (extracellular to periplasm)
   L-Alanine [extracellular space] ⇌ L-Alanine [periplasm]

5. L-arabinose transport via diffusion (extracellular to periplasm)
   L-Arabinose [extracellular space] ⇌ L-Arabinose [periplasm]

6. L-arginine transport via diffusion (extracellular to periplasm)
   L-Arginine [extracellular space] ⇌ L-Arginine [periplasm]

7. Arsenite transport via diffusion (extracellular to periplasm)
   Arsenite [extracellular space] ⇌ Arsenite [periplasm]

8. L-aspartate transport via diffusion (extracellular to periplasm)
   L-Aspartate [extracellular space] ⇌ L-Aspartate [periplasm]

9. Beta-alanine transport via diffusion (extracellular to periplasm)
   Beta-Alanine [extracellular space] ⇌ Beta-Alanine [periplasm]

10. Butanesulfonate transport via diffusion (extracellular to periplasm)
   Butanesulfonate [extracellular space] ⇌ Butanesulfonate [periplasm]
   Genes: WP_073479386.1

11. Butyrate transport via diffusion (extracellular to periplasm)
   Butyrate (n-C4:0) [extracellular space] ⇌ Butyrate (n-C4:0) [periplasm]
   Genes: WP_073479386.1

12. Calcium (Ca+2) transport via diffusion (extracellular to periplasm), EC 3.6.3.8
   Calcium [extracellular space] ⇌ Calcium [periplasm]
   Genes: WP_073479386.1

13. Cadmium (Cd+2) transport via diffusion (extracellular to periplasm)
   Cadmium [extracellular space] ⇌ Cadmium [periplasm]
   Genes: WP_073479386.1

14. L-Cysteinylglycine transport via diffusion (extracellular to periplasm)
   Cys-Gly [extracellular space] ⇌ Cys-Gly [periplasm]

15. Cellobiose transport transport via diffusion extracellular to periplasm
   Cellobiose [extracellular space] ⇌ Cellobiose [periplasm]
   Genes: WP_083960005.1

16. Cellobiose transport via permease
   Cellobiose [periplasm] → Cellobiose [cytosol]

17. Chloride (Cl-1) transport via diffusion (extracellular to periplasm)
   Chloride [extracellular space] ⇌ Chloride [periplasm]
   Genes: WP_073479386.1

18. CO2 transport via diffusion (extracellular to periplasm)
   CO2 [extracellular space] ⇌ CO2 [periplasm]
   Genes: WP_073479386.1

19. Cobalt (Co+2) transport via diffusion (extracellular to periplasm)
   Co2+ [extracellular space] ⇌ Co2+ [periplasm]
   Genes: WP_073479386.1

20. Copper (Cu+2) transport via diffusion (extracellular to periplasm)
   Cu2+ [extracellular space] ⇌ Cu2+ [periplasm]
   Genes: WP_073479386.1

21. D-arabinose transport via diffusion (extracellular to periplasm)
   D Arabinose [extracellular space] ⇌ D Arabinose [periplasm]
   Genes: WP_083960005.1

22. Decanoate transport via diffusion (extracellular to periplasm)
   Decanoate (n-C10:0) [extracellular space] ⇌ Decanoate (n-C10:0) [periplasm]

23. D-serine transport via diffusion (extracellular to periplasm)
   D-Serine [extracellular space] ⇌ D-Serine [periplasm]

24. Ethanesulfonate transport via diffusion (extracellular to periplasm)
   Ethanesulfonate [extracellular space] ⇌ Ethanesulfonate [periplasm]
   Genes: WP_073479386.1

25. Ethanol transport via diffusion (extracellular to periplasm)
   Ethanol [extracellular space] ⇌ Ethanol [periplasm]
   Genes: WP_073479386.1

26. Iron (II) transport via diffusion (extracellular to periplasm)
   Fe2+ [extracellular space] ⇌ Fe2+ [periplasm]
   Genes: WP_073479386.1

27. Iron (III) transport via diffusion (extracellular to periplasm)
   Fe3+ [extracellular space] ⇌ Fe3+ [periplasm]
   Genes: WP_073479386.1

28. Formate transport via diffusion (extracellular to periplasm)
   Formate [extracellular space] ⇌ Formate [periplasm]
   Genes: WP_073479386.1

29. Fumarate transport via diffusion (extracellular to periplasm)
   Fumarate [extracellular space] ⇌ Fumarate [periplasm]

30. Glycero-3-phosphoethanolamine transport via diffusion (extracellular to periplasm)
   Sn-Glycero-3-phosphoethanolamine [extracellular space] ⇌ Sn-Glycero-3-phosphoethanolamine [periplasm]

31. L-galactonate transport via diffusion (extracellular to periplasm)
   L-Galactonate [extracellular space] ⇌ L-Galactonate [periplasm]

32. D-galacturonate transport via diffusion (extracellular to periplasm)
   D-Galacturonate [extracellular space] ⇌ D-Galacturonate [periplasm]
   Genes: WP_073479386.1

33. Glucose transport via diffusion (extracellular to periplasm)
   D-Glucose [extracellular space] ⇌ D-Glucose [periplasm]

34. D-glucuronat transport via diffusion (extracellular to periplasm)
   D-Glucuronate [extracellular space] ⇌ D-Glucuronate [periplasm]
   Genes: WP_073479386.1

35. Glycerol transport via diffusion (extracellular to periplasm)
   Glycerol [extracellular space] ⇌ Glycerol [periplasm]
   Genes: WP_073479386.1

36. Glycine transport via diffusion (extracellular to periplasm)
   Glycine [extracellular space] ⇌ Glycine [periplasm]

37. H2O transport via diffusion (extracellular to periplasm)
   H2O [extracellular space] ⇌ H2O [periplasm]
   Genes: WP_073479386.1 (can also be spontaneous)

38. Hydrogen transport via diffusion (extracellular to periplasm)
   H2 [extracellular space] ⇌ H2 [periplasm]
   Genes: WP_073479386.1

39. 3-hydroxycinnamic acid transport via diffusion (extracellular to periplasm)
   3-hydroxycinnamic acid [extracellular space] ⇌ 3-hydroxycinnamic acid [periplasm]

40. 3-(3-hydroxyphenyl)propionate transport via diffusion (extracellular to periplasm)
   3-(3-hydroxy-phenyl)propionate [extracellular space] ⇌ 3-(3-hydroxy-phenyl)propionate [periplasm]

41. Proton transport via diffusion (extracellular to periplasm)
   H+ [extracellular space] ⇌ H+ [periplasm]
   Genes: WP_073479386.1

42. Hypoxanthine transport via diffusion (extracellular to periplasm)
   Hypoxanthine [extracellular space] ⇌ Hypoxanthine [periplasm]
   Genes: WP_073479386.1

43. L-isoleucine transport via diffusion (extracellular to periplasm)
   L-Isoleucine [extracellular space] ⇌ L-Isoleucine [periplasm]
   Genes: WP_073479386.1

44. Isethionate transport via diffusion (extracellular to periplasm)
   Isethionic acid [extracellular space] ⇌ Isethionic acid [periplasm]
   Genes: WP_073479386.1

45. Potassium transport via diffusion (extracellular to periplasm)
   Potassium [extracellular space] ⇌ Potassium [periplasm]
   Genes: WP_073479386.1

46. L-leucine transport via diffusion (extracellular to periplasm)
   L-Leucine [extracellular space] ⇌ L-Leucine [periplasm]
   Genes: WP_073479386.1

47. L-lysine transport via diffusion (extracellular to periplasm)
   L-Lysine [extracellular space] ⇌ L-Lysine [periplasm]
   Genes: WP_073479386.1

48. Methanol transport via diffusion (extracellular to periplasm)
   Methanol [extracellular space] ⇌ Methanol [periplasm]
   Genes: WP_073479386.1

49. Magnesium (Mg+2) transport via diffusion (extracellular to periplasm)
   Magnesium [extracellular space] ⇌ Magnesium [periplasm]
   Genes: WP_073479386.1

50. Manganese (Mn+2) transport via diffusion (extracellular to periplasm)
   Mn2+ [extracellular space] ⇌ Mn2+ [periplasm]
   Genes: WP_073479386.1

51. Methanesulfonate transport via diffusion (extracellular to periplasm)
   Methanesulfonate [extracellular space] ⇌ Methanesulfonate [periplasm]
   Genes: WP_073479386.1

52. Nitrious oxide transport via diffusion (extracellular to periplasm)
   Nitrous oxide [extracellular space] ⇌ Nitrous oxide [periplasm]

53. Sodium transport via diffusion (extracellular to periplasm)
   Sodium [extracellular space] ⇌ Sodium [periplasm]
   Genes: WP_073479386.1

54. Ammonia transport via diffusion (extracellular to periplasm)
   Ammonium [extracellular space] ⇌ Ammonium [periplasm]
   Genes: WP_073479386.1 (can also be spontaneous)

55. Nickel transport via diffusion (extracellular to periplasm)
   Nickel [extracellular space] ⇌ Nickel [periplasm]
   Genes: WP_073479386.1

56. Nitrite transport via diffusion (extracellular to periplasm)
   Nitrite [extracellular space] ⇌ Nitrite [periplasm]
   Genes: WP_073479386.1

57. Nitrate transport via diffusion (extracellular to periplasm)
   Nitrate [extracellular space] ⇌ Nitrate [periplasm]
   Genes: WP_073479386.1

58. Oxaloacetate transport via diffusion extracellular to periplasm, EC 5.3.2.2
   Oxaloacetate [extracellular space] ⇌ Oxaloacetate [periplasm]

59. Octanoate transport via diffusion (extracellular to periplasm)
   Octanoate (n-C8:0) [extracellular space] ⇌ Octanoate (n-C8:0) [periplasm]

60. Orotate transport via diffusion (extracellular to periplasm)
   Orotate [extracellular space] ⇌ Orotate [periplasm]

61. L-phenylalanine transport via diffusion (extracellular to periplasm)
   L-Phenylalanine [extracellular space] ⇌ L-Phenylalanine [periplasm]

62. Phosphate transport via diffusion (extracellular to periplasm)
   Phosphate [extracellular space] ⇌ Phosphate [periplasm]
   Genes: WP_073479386.1

63. Propionate transport via diffusion
   Propionate (n-C3:0) [extracellular space] ⇌ Propionate (n-C3:0) [periplasm]
   Genes: WP_073479386.1

64. Phosphonate transport via diffusion (extracellular to periplasm)
   Phosphonate [extracellular space] ⇌ Phosphonate [periplasm]

65. L-Prolinylglycine transport via diffusion (extracellular to periplasm)
   L-Prolinylglycine [extracellular space] ⇌ L-Prolinylglycine [periplasm]

66. Pyruvate transport via diffusion (extracellular to periplasm)
   Pyruvate [extracellular space] ⇌ Pyruvate [periplasm]
   Genes: WP_073479386.1

67. Ribose transport via diffusion (extracellular to periplasm)
   D-Ribose [extracellular space] ⇌ D-Ribose [periplasm]

68. Salicin transport transport via diffusion extracellular to periplasm
   Salicin [extracellular space] ⇌ Salicin [periplasm]
   Genes: WP_083960005.1

69. Shikimate transport via diffusion (extracellular to periplasm)
   Shikimate [extracellular space] ⇌ Shikimate [periplasm]

70. Sulfate transport via diffusion (extracellular to periplasm)
   Sulfate [extracellular space] ⇌ Sulfate [periplasm]
   Genes: WP_073479386.1

71. Sulfoaceate transport via diffusion (extracellular to periplasm)
   Sulfoacetate [extracellular space] ⇌ Sulfoacetate [periplasm]
   Genes: WP_073479386.1

72. D-tartrate transport via diffusion (extracellular to periplasm)
   D-tartrate [extracellular space] ⇌ D-tartrate [periplasm]

73. Taurine transport via diffusion (extracellular to periplasm)
   Taurine [extracellular space] ⇌ Taurine [periplasm]
   Genes: WP_073479386.1

74. L-tryptophan transport via diffusion (extracellular to periplasm)
   L-Tryptophan [extracellular space] ⇌ L-Tryptophan [periplasm]

75. Uracil transport via diffusion (extracellular to periplasm)
   Uracil [extracellular space] ⇌ Uracil [periplasm]

76. Zinc (Zn+2) transport via diffusion (extracellular to periplasm)
   Zinc [extracellular space] ⇌ Zinc [periplasm]
   Genes: WP_073479386.1